Organism: Mesorhizobium sanjuanii. Proteins placed by automatic annotation (unreviewed entries).

Sub-pathway: 7,8-diaminononanoate from 8-amino-7-oxononanoate (SAM route)
Step 1 of 1: adenosylmethionine--8-amino-7-oxononanoate transaminase (EC 2.6.1.62). Genes: bioA (CN311_27045, A0A2A6F846)
  (8S)-8-amino-7-oxononanoate + S-adenosyl-L-methionine = S-adenosyl-4-methylsulfanyl-2-oxobutanoate + (7R,8S)-7,8-diammoniononanoate [RHEA:16861]

Sub-pathway: biotin from 7,8-diaminononanoate
Step 1 of 2: dethiobiotin synthase (EC 6.3.3.3). Genes: bioD (CN311_27040, A0A2A6F8E4)
  (7R,8S)-7,8-diammoniononanoate + CO2 + ATP = (4R,5S)-dethiobiotin + ADP + phosphate + 3 H(+) [RHEA:15805]
  (7R,8S)-8-amino-7-(carboxyamino)nonanoate + ATP = (4R,5S)-dethiobiotin + ADP + phosphate + H(+) [RHEA:63684]
Step 2 of 2: biotin synthase (EC 2.8.1.6). Genes: bioB (CN311_27030, A0A2A6F8S1)
  (4R,5S)-dethiobiotin + (sulfur carrier)-SH + 2 reduced [2Fe-2S]-[ferredoxin] + 2 S-adenosyl-L-methionine = (sulfur carrier)-H + biotin + 2 5'-deoxyadenosine + 2 L-methionine + 2 oxidized [2Fe-2S]-[ferredoxin] [RHEA:22060]

Not placed at a step:
Member. Genes: bioZ (CN311_27050, A0A2A6F8H9)
  malonyl-[ACP] + an acyl-CoA + H(+) = a 3-oxoacyl-[ACP] + CO2 + CoA [RHEA:44448]
  glutaryl-CoA + malonyl-[ACP] + H(+) = 3-oxo-6-carboxyhexanoyl-[ACP] + CO2 + CoA [RHEA:67904]

Pathway: biotin biosynthesis (cofactor biosynthesis) in Mesorhizobium sanjuanii.
